A KEGG organism pathway
Organism: Parasedimentitalea marina (Prokaryotes > Bacteria > Alphaproteobacteria > Parasedimentitalea)
Genes are placed on KEGG's reference pathway by orthology. The organism may not use every step.

Reaction sequence 1:
(1) Acetyl-[acyl-carrier protein] + Malonyl-[acyl-carrier protein] => Acetoacetyl-[acp]. Acetyl-[acyl-carrier protein] + Malonyl-[acyl-carrier protein] <=> Acetoacetyl-[acp] + CO2 + Acyl-carrier protein (R04355, EC 2.3.1.179, 2.3.1.41). Catalysed by 3-oxoacyl-[acyl-carrier-protein] synthase I: EBB79_17030; 3-oxoacyl-[acyl-carrier-protein] synthase II: fabF (EBB79_12245).
(2) Acetoacetyl-[acp] <=> (3R)-3-Hydroxybutanoyl-[acyl-carrier protein]. (3R)-3-Hydroxybutanoyl-[acyl-carrier protein] + NADP+ <=> Acetoacetyl-[acp] + NADPH + H+ (R04533, EC 1.1.1.100). Catalysed by 3-oxoacyl-[acyl-carrier protein] reductase: EBB79_00135, EBB79_06715, fabG (EBB79_12265), EBB79_18060, EBB79_21400.
(3) (3R)-3-Hydroxybutanoyl-[acyl-carrier protein] <=> But-2-enoyl-[acyl-carrier protein]. (3R)-3-Hydroxybutanoyl-[acyl-carrier protein] <=> But-2-enoyl-[acyl-carrier protein] + H2O (R04428, EC 4.2.1.59). Catalysed by 3-hydroxyacyl-[acyl-carrier protein] dehydratase / trans-2-decenoyl-[acyl-carrier protein] isomerase: EBB79_17020; 3-hydroxyacyl-[acyl-carrier-protein] dehydratase: fabZ (EBB79_10955).
(4) But-2-enoyl-[acyl-carrier protein] <=> Butyryl-[acp]. Butyryl-[acp] + NAD+ <=> But-2-enoyl-[acyl-carrier protein] + NADH + H+ (R04429, EC 1.3.1.9). Catalysed by enoyl-[acyl-carrier protein] reductase I: fabI (EBB79_09910), EBB79_17035. Alternatively: Butyryl-[acp] + NADP+ <=> But-2-enoyl-[acyl-carrier protein] + NADPH + H+ (R04430, EC 1.3.1.10). Catalysed by enoyl-[acyl-carrier protein] reductase I: fabI, EBB79_17035.
(5) Butyryl-[acp] + Malonyl-[acyl-carrier protein] => 3-Oxohexanoyl-[acp]. Butyryl-[acp] + Malonyl-[acyl-carrier protein] <=> 3-Oxohexanoyl-[acp] + CO2 + Acyl-carrier protein (R04952, EC 2.3.1.179, 2.3.1.41). Catalysed by 3-oxoacyl-[acyl-carrier-protein] synthase I: EBB79_17030; 3-oxoacyl-[acyl-carrier-protein] synthase II: fabF.
(6) 3-Oxohexanoyl-[acp] <=> (3R)-3-Hydroxyhexanoyl-[acyl-carrier protein]. (3R)-3-Hydroxyhexanoyl-[acyl-carrier protein] + NADP+ <=> 3-Oxohexanoyl-[acp] + NADPH + H+ (R04953, EC 1.1.1.100). Catalysed by 3-oxoacyl-[acyl-carrier protein] reductase: EBB79_00135, EBB79_06715, fabG, EBB79_18060, EBB79_21400.
(7) (3R)-3-Hydroxyhexanoyl-[acyl-carrier protein] <=> trans-Hex-2-enoyl-[acp]. (3R)-3-Hydroxyhexanoyl-[acyl-carrier protein] <=> trans-Hex-2-enoyl-[acp] + H2O (R04954, EC 4.2.1.59). Catalysed by 3-hydroxyacyl-[acyl-carrier protein] dehydratase / trans-2-decenoyl-[acyl-carrier protein] isomerase: EBB79_17020; 3-hydroxyacyl-[acyl-carrier-protein] dehydratase: fabZ.
(8) trans-Hex-2-enoyl-[acp] <=> Hexanoyl-[acp]. Hexanoyl-[acp] + NAD+ <=> trans-Hex-2-enoyl-[acp] + NADH + H+ (R04955, EC 1.3.1.9). Catalysed by enoyl-[acyl-carrier protein] reductase I: fabI, EBB79_17035. Alternatively: Hexanoyl-[acp] + NADP+ <=> trans-Hex-2-enoyl-[acp] + NADPH + H+ (R04956, EC 1.3.1.10). Catalysed by enoyl-[acyl-carrier protein] reductase I: fabI, EBB79_17035.
(9) Hexanoyl-[acp] + Malonyl-[acyl-carrier protein] => 3-Oxooctanoyl-[acp]. Hexanoyl-[acp] + Malonyl-[acyl-carrier protein] <=> 3-Oxooctanoyl-[acp] + CO2 + Acyl-carrier protein (R04957, EC 2.3.1.179, 2.3.1.41). Catalysed by 3-oxoacyl-[acyl-carrier-protein] synthase I: EBB79_17030; 3-oxoacyl-[acyl-carrier-protein] synthase II: fabF.
(10) 3-Oxooctanoyl-[acp] <=> (3R)-3-Hydroxyoctanoyl-[acyl-carrier protein]. (3R)-3-Hydroxyoctanoyl-[acyl-carrier protein] + NADP+ <=> 3-Oxooctanoyl-[acp] + NADPH + H+ (R04536, EC 1.1.1.100). Catalysed by 3-oxoacyl-[acyl-carrier protein] reductase: EBB79_00135, EBB79_06715, fabG, EBB79_18060, EBB79_21400.
(11) (3R)-3-Hydroxyoctanoyl-[acyl-carrier protein] <=> trans-Oct-2-enoyl-[acp]. (3R)-3-Hydroxyoctanoyl-[acyl-carrier protein] <=> trans-Oct-2-enoyl-[acp] + H2O (R04537, EC 4.2.1.59). Catalysed by 3-hydroxyacyl-[acyl-carrier protein] dehydratase / trans-2-decenoyl-[acyl-carrier protein] isomerase: EBB79_17020; 3-hydroxyacyl-[acyl-carrier-protein] dehydratase: fabZ.
(12) trans-Oct-2-enoyl-[acp] <=> Octanoyl-[acp]. Octanoyl-[acp] + NAD+ <=> trans-Oct-2-enoyl-[acp] + NADH + H+ (R04958, EC 1.3.1.9). Catalysed by enoyl-[acyl-carrier protein] reductase I: fabI, EBB79_17035. Alternatively: Octanoyl-[acp] + NADP+ <=> trans-Oct-2-enoyl-[acp] + NADPH + H+ (R04959, EC 1.3.1.10). Catalysed by enoyl-[acyl-carrier protein] reductase I: fabI, EBB79_17035.
(13) Octanoyl-[acp] + Malonyl-[acyl-carrier protein] => 3-Oxodecanoyl-[acp]. Octanoyl-[acp] + Malonyl-[acyl-carrier protein] <=> 3-Oxodecanoyl-[acp] + CO2 + Acyl-carrier protein (R04960, EC 2.3.1.179, 2.3.1.41). Catalysed by 3-oxoacyl-[acyl-carrier-protein] synthase I: EBB79_17030; 3-oxoacyl-[acyl-carrier-protein] synthase II: fabF.
(14) 3-Oxodecanoyl-[acp] <=> (3R)-3-Hydroxydecanoyl-[acyl-carrier protein]. (3R)-3-Hydroxydecanoyl-[acyl-carrier protein] + NADP+ <=> 3-Oxodecanoyl-[acp] + NADPH (R04534, EC 1.1.1.100). Catalysed by 3-oxoacyl-[acyl-carrier protein] reductase: EBB79_00135, EBB79_06715, fabG, EBB79_18060, EBB79_21400.
(15) (3R)-3-Hydroxydecanoyl-[acyl-carrier protein] <=> trans-Dec-2-enoyl-[acp]. (3R)-3-Hydroxydecanoyl-[acyl-carrier protein] <=> trans-Dec-2-enoyl-[acp] + H2O (R04535, EC 4.2.1.59). Catalysed by 3-hydroxyacyl-[acyl-carrier protein] dehydratase / trans-2-decenoyl-[acyl-carrier protein] isomerase: EBB79_17020; 3-hydroxyacyl-[acyl-carrier-protein] dehydratase: fabZ.
(16) trans-Dec-2-enoyl-[acp] <=> Decanoyl-[acp]. Decanoyl-[acp] + NAD+ <=> trans-Dec-2-enoyl-[acp] + NADH + H+ (R04961, EC 1.3.1.9). Catalysed by enoyl-[acyl-carrier protein] reductase I: fabI, EBB79_17035. Alternatively: Decanoyl-[acp] + NADP+ <=> trans-Dec-2-enoyl-[acp] + NADPH + H+ (R04962, EC 1.3.1.10). Catalysed by enoyl-[acyl-carrier protein] reductase I: fabI, EBB79_17035.
(17) Decanoyl-[acp] + Malonyl-[acyl-carrier protein] => 3-Oxododecanoyl-[acp]. Decanoyl-[acp] + Malonyl-[acyl-carrier protein] <=> 3-Oxododecanoyl-[acp] + CO2 + Acyl-carrier protein (R04963, EC 2.3.1.179, 2.3.1.41). Catalysed by 3-oxoacyl-[acyl-carrier-protein] synthase I: EBB79_17030; 3-oxoacyl-[acyl-carrier-protein] synthase II: fabF.
(18) 3-Oxododecanoyl-[acp] <=> (3R)-3-Hydroxydodecanoyl-[acyl-carrier protein]. (3R)-3-Hydroxydodecanoyl-[acyl-carrier protein] + NADP+ <=> 3-Oxododecanoyl-[acp] + NADPH + H+ (R04964, EC 1.1.1.100). Catalysed by 3-oxoacyl-[acyl-carrier protein] reductase: EBB79_00135, EBB79_06715, fabG, EBB79_18060, EBB79_21400.
(19) (3R)-3-Hydroxydodecanoyl-[acyl-carrier protein] <=> trans-Dodec-2-enoyl-[acp]. (3R)-3-Hydroxydodecanoyl-[acyl-carrier protein] <=> trans-Dodec-2-enoyl-[acp] + H2O (R04965, EC 4.2.1.59). Catalysed by 3-hydroxyacyl-[acyl-carrier protein] dehydratase / trans-2-decenoyl-[acyl-carrier protein] isomerase: EBB79_17020; 3-hydroxyacyl-[acyl-carrier-protein] dehydratase: fabZ.
(20) trans-Dodec-2-enoyl-[acp] <=> Dodecanoyl-[acyl-carrier protein]. Dodecanoyl-[acyl-carrier protein] + NAD+ <=> trans-Dodec-2-enoyl-[acp] + NADH + H+ (R04724, EC 1.3.1.9). Catalysed by enoyl-[acyl-carrier protein] reductase I: fabI, EBB79_17035. Alternatively: Dodecanoyl-[acyl-carrier protein] + NADP+ <=> trans-Dodec-2-enoyl-[acp] + NADPH + H+ (R04725, EC 1.3.1.10). Catalysed by enoyl-[acyl-carrier protein] reductase I: fabI, EBB79_17035.
(21) Dodecanoyl-[acyl-carrier protein] + Malonyl-[acyl-carrier protein] => 3-Oxotetradecanoyl-[acp]. Dodecanoyl-[acyl-carrier protein] + Malonyl-[acyl-carrier protein] <=> 3-Oxotetradecanoyl-[acp] + CO2 + Acyl-carrier protein (R04726, EC 2.3.1.179, 2.3.1.41). Catalysed by 3-oxoacyl-[acyl-carrier-protein] synthase I: EBB79_17030; 3-oxoacyl-[acyl-carrier-protein] synthase II: fabF.
(22) 3-Oxotetradecanoyl-[acp] <=> (3R)-3-Hydroxytetradecanoyl-[acyl-carrier protein]. (3R)-3-Hydroxytetradecanoyl-[acyl-carrier protein] + NADP+ <=> 3-Oxotetradecanoyl-[acp] + NADPH + H+ (R04566, EC 1.1.1.100). Catalysed by 3-oxoacyl-[acyl-carrier protein] reductase: EBB79_00135, EBB79_06715, fabG, EBB79_18060, EBB79_21400.
(23) (3R)-3-Hydroxytetradecanoyl-[acyl-carrier protein] <=> trans-Tetradec-2-enoyl-[acp]. (3R)-3-Hydroxytetradecanoyl-[acyl-carrier protein] <=> trans-Tetradec-2-enoyl-[acp] + H2O (R04568, EC 4.2.1.59). Catalysed by 3-hydroxyacyl-[acyl-carrier protein] dehydratase / trans-2-decenoyl-[acyl-carrier protein] isomerase: EBB79_17020; 3-hydroxyacyl-[acyl-carrier-protein] dehydratase: fabZ.
(24) trans-Tetradec-2-enoyl-[acp] <=> Tetradecanoyl-[acp]. Tetradecanoyl-[acp] + NAD+ <=> trans-Tetradec-2-enoyl-[acp] + NADH + H+ (R04966, EC 1.3.1.9). Catalysed by enoyl-[acyl-carrier protein] reductase I: fabI, EBB79_17035. Alternatively: Tetradecanoyl-[acp] + NADP+ <=> trans-Tetradec-2-enoyl-[acp] + NADPH + H+ (R04967, EC 1.3.1.10). Catalysed by enoyl-[acyl-carrier protein] reductase I: fabI, EBB79_17035.
(25) Tetradecanoyl-[acp] + Malonyl-[acyl-carrier protein] => 3-Oxohexadecanoyl-[acp]. Tetradecanoyl-[acp] + Malonyl-[acyl-carrier protein] <=> 3-Oxohexadecanoyl-[acp] + CO2 + Acyl-carrier protein (R04968, EC 2.3.1.179, 2.3.1.41). Catalysed by 3-oxoacyl-[acyl-carrier-protein] synthase I: EBB79_17030; 3-oxoacyl-[acyl-carrier-protein] synthase II: fabF.
(26) 3-Oxohexadecanoyl-[acp] <=> (3R)-3-Hydroxypalmitoyl-[acyl-carrier protein]. (3R)-3-Hydroxypalmitoyl-[acyl-carrier protein] + NADP+ <=> 3-Oxohexadecanoyl-[acp] + NADPH + H+ (R04543, EC 1.1.1.100). Catalysed by 3-oxoacyl-[acyl-carrier protein] reductase: EBB79_00135, EBB79_06715, fabG, EBB79_18060, EBB79_21400.
(27) (3R)-3-Hydroxypalmitoyl-[acyl-carrier protein] <=> trans-Hexadec-2-enoyl-[acp]. (3R)-3-Hydroxypalmitoyl-[acyl-carrier protein] <=> trans-Hexadec-2-enoyl-[acp] + H2O (R04544, EC 4.2.1.59). Catalysed by 3-hydroxyacyl-[acyl-carrier protein] dehydratase / trans-2-decenoyl-[acyl-carrier protein] isomerase: EBB79_17020; 3-hydroxyacyl-[acyl-carrier-protein] dehydratase: fabZ.
(28) trans-Hexadec-2-enoyl-[acp] <=> Hexadecanoyl-[acp]. Hexadecanoyl-[acp] + NAD+ <=> trans-Hexadec-2-enoyl-[acp] + NADH + H+ (R04969, EC 1.3.1.9). Catalysed by enoyl-[acyl-carrier protein] reductase I: fabI, EBB79_17035. Alternatively: Hexadecanoyl-[acp] + NADP+ <=> trans-Hexadec-2-enoyl-[acp] + NADPH + H+ (R04970, EC 1.3.1.10). Catalysed by enoyl-[acyl-carrier protein] reductase I: fabI, EBB79_17035.

Reaction sequence 2 (genes listed for only part of it):
(1) Acetyl-CoA <=> Malonyl-CoA. ATP + Acetyl-CoA + HCO3- <=> ADP + Orthophosphate + Malonyl-CoA (R00742, EC 6.4.1.2). Catalysed by acetyl-CoA carboxylase, biotin carboxylase subunit: accC (EBB79_07655); acetyl-CoA carboxylase carboxyl transferase subunit alpha: EBB79_18475; acetyl-CoA carboxylase carboxyl transferase subunit beta: EBB79_00300; acetyl-CoA carboxylase biotin carboxyl carrier protein: accB (EBB79_07660).
(2) Malonyl-CoA => Malonyl-[acyl-carrier protein]. Malonyl-CoA + Acyl-carrier protein <=> CoA + Malonyl-[acyl-carrier protein] (R01626, EC 2.3.1.39). Catalysed by [acyl-carrier-protein] S-malonyltransferase: fabD (EBB79_12270).
(3) From the substrate of step 1: Acetyl-CoA => Acetyl-[acyl-carrier protein]. Reaction R01624. No gene is listed for this step.
(4) Acetyl-[acyl-carrier protein] + Malonyl-[acyl-carrier protein] => Acetoacetyl-[acp]. Reaction R04355 (EBB79_17030, fabF), as in step 1 of reaction sequence 1.
Alternative to steps 3-4: Acetyl-CoA + Malonyl-[acyl-carrier protein] => Acetoacetyl-[acp]. Acetyl-CoA + Malonyl-[acyl-carrier protein] <=> Acetoacetyl-[acp] + CoA + CO2 (R10707, EC 2.3.1.180). Catalysed by 3-oxoacyl-[acyl-carrier-protein] synthase III: EBB79_09405, EBB79_18950.

Further reactions:
Hexadecanoic acid => Palmitoyl-CoA. ATP + Hexadecanoic acid + CoA <=> AMP + Palmitoyl-CoA + Diphosphate (R01280, EC 6.2.1.3). Catalysed by long-chain-fatty-acid---CoA ligase: EBB79_16445, EBB79_16775, EBB79_19155.
Acyl-[acyl-carrier protein] + Malonyl-[acyl-carrier protein] => 3-Oxoacyl-[acyl-carrier protein]. Acyl-[acyl-carrier protein] + Malonyl-[acyl-carrier protein] <=> 3-Oxoacyl-[acyl-carrier protein] + CO2 + Acyl-carrier protein (R02768, EC 2.3.1.179, 2.3.1.41). Catalysed by 3-oxoacyl-[acyl-carrier-protein] synthase I: EBB79_17030; 3-oxoacyl-[acyl-carrier-protein] synthase II: fabF.
3-Oxoacyl-[acyl-carrier protein] <=> (3R)-3-Hydroxyacyl-[acyl-carrier protein]. (3R)-3-Hydroxyacyl-[acyl-carrier protein] + NADP+ <=> 3-Oxoacyl-[acyl-carrier protein] + NADPH + H+ (R02767, EC 1.1.1.100). Catalysed by 3-oxoacyl-[acyl-carrier protein] reductase: EBB79_00135, EBB79_06715, fabG, EBB79_18060, EBB79_21400.
(3R)-3-Hydroxyacyl-[acyl-carrier protein] <=> trans-2,3-Dehydroacyl-[acyl-carrier protein]. (3R)-3-Hydroxyacyl-[acyl-carrier protein] <=> trans-2,3-Dehydroacyl-[acyl-carrier protein] + H2O (R10208, EC 4.2.1.59). Catalysed by 3-hydroxyacyl-[acyl-carrier protein] dehydratase / trans-2-decenoyl-[acyl-carrier protein] isomerase: EBB79_17020; 3-hydroxyacyl-[acyl-carrier-protein] dehydratase: fabZ.
trans-2,3-Dehydroacyl-[acyl-carrier protein] <=> Acyl-[acyl-carrier protein]. Acyl-[acyl-carrier protein] + NAD+ <=> trans-2,3-Dehydroacyl-[acyl-carrier protein] + NADH + H+ (R01403, EC 1.3.1.9). Catalysed by enoyl-[acyl-carrier protein] reductase I: fabI, EBB79_17035.
trans-2,3-Dehydroacyl-[acyl-carrier protein] <=> Acyl-[acyl-carrier protein]. Acyl-[acyl-carrier protein] + NADP+ <=> trans-2,3-Dehydroacyl-[acyl-carrier protein] + NADPH + H+ (R01404, EC 1.3.1.10). Catalysed by enoyl-[acyl-carrier protein] reductase I: fabI, EBB79_17035.
Hexadecanoyl-[acp] + Malonyl-[acyl-carrier protein] => 3-Oxostearoyl-[acp]. Hexadecanoyl-[acp] + Malonyl-[acyl-carrier protein] <=> 3-Oxostearoyl-[acp] + Acyl-carrier protein + CO2 (R07762, EC 2.3.1.179, 2.3.1.41). Catalysed by 3-oxoacyl-[acyl-carrier-protein] synthase I: EBB79_17030; 3-oxoacyl-[acyl-carrier-protein] synthase II: fabF.
3-Oxostearoyl-[acp] <=> (3R)-3-Hydroxyoctadecanoyl-[acyl-carrier protein]. 3-Oxostearoyl-[acp] + NADPH + H+ <=> (3R)-3-Hydroxyoctadecanoyl-[acyl-carrier protein] + NADP+ (R07763, EC 1.1.1.100). Catalysed by 3-oxoacyl-[acyl-carrier protein] reductase: EBB79_00135, EBB79_06715, fabG, EBB79_18060, EBB79_21400.
(3R)-3-Hydroxyoctadecanoyl-[acyl-carrier protein] <=> (2E)-Octadecenoyl-[acp]. (3R)-3-Hydroxyoctadecanoyl-[acyl-carrier protein] <=> (2E)-Octadecenoyl-[acp] + H2O (R07764, EC 2.3.1.-, 4.2.1.-). Catalysed by 3-hydroxyacyl-[acyl-carrier-protein] dehydratase: fabZ.
(2E)-Octadecenoyl-[acp] <=> Octadecanoyl-[acyl-carrier protein]. (2E)-Octadecenoyl-[acp] + NADH + H+ <=> Octadecanoyl-[acyl-carrier protein] + NAD+ (R07765, EC 1.3.1.9). Catalysed by enoyl-[acyl-carrier protein] reductase I: fabI, EBB79_17035.
trans-Dec-2-enoyl-[acp] <=> cis-Dec-3-enoyl-[acp] (R07639, EC 5.3.3.14). Catalysed by 3-hydroxyacyl-[acyl-carrier protein] dehydratase / trans-2-decenoyl-[acyl-carrier protein] isomerase: EBB79_17020.
Long-chain fatty acid => Long-chain acyl-CoA. ATP + Long-chain fatty acid + CoA <=> AMP + Diphosphate + Long-chain acyl-CoA (R00390, EC 6.2.1.3). Catalysed by long-chain-fatty-acid---CoA ligase: EBB79_16445, EBB79_16775, EBB79_19155.

Other genes on the map:
EBB79_10675: acyl carrier protein [K02078]
EBB79_12260: acyl carrier protein [K02078]

This pathway is Fatty acid biosynthesis - Parasedimentitalea marina.
KEGG pathway sedi00061
Class: Metabolism > Lipid metabolism

Modules complete in this genome:
beta-Oxidation, acyl-CoA synthesis (M00086)
Fatty acid biosynthesis, initiation (M00082)
Fatty acid biosynthesis, elongation (M00083)
